Organism: Mycolicibacterium mucogenicum DSM 44124. Proteins placed by automatic annotation (unreviewed entries).

Sub-pathway: 7,8-dihydroneopterin triphosphate from GTP
Step 1 of 1: GTP cyclohydrolase I (EC 3.5.4.16). Genes: folE (C1S78_025980, A0A8E4R6M3)
  GTP + H2O = 7,8-dihydroneopterin 3'-triphosphate + formate + H(+) [RHEA:17473]

Pathway: 7,8-dihydroneopterin triphosphate biosynthesis (cofactor biosynthesis) in Mycolicibacterium mucogenicum DSM 44124.
